Tetrapisispora_phaffii (Yeast-Species-GEMs, models): Phosphonate and phosphinate metabolism
Organism: Tetrapisispora phaffii
18 reactions and 4 genes.

reaction | equation | compartment | EC | gene rule | PMID
choline phosphate cytididyltransferase | choline phosphate + CTP + H+ => CDP-choline + diphosphate | cytoplasm | 2.7.7.15 | PCT1 | -
phosphoethanolamine cytidyltransferase | CTP + H+ + O-phosphoethanolamine => CDP-ethanolamine + diphosphate | cytoplasm | 2.7.7.14 | ECT1 | -
ethanolaminephosphotransferase (1-16:0, 2-16:1), ER membrane | diglyceride (1-16:0, 2-16:1) + CDP-ethanolamine => H+ + CMP + phosphatidylethanolamine (1-16:0, 2-16:1) | endoplasmic reticulum membrane | 2.7.8.1, 2.7.8.2 | EPT1 | -
ethanolaminephosphotransferase (1-16:1, 2-16:1), ER membrane | diglyceride (1-16:1, 2-16:1) + CDP-ethanolamine => H+ + CMP + phosphatidylethanolamine (1-16:1, 2-16:1) | endoplasmic reticulum membrane | 2.7.8.1, 2.7.8.2 | EPT1 | -
ethanolaminephosphotransferase (1-18:0, 2-16:1), ER membrane | diglyceride (1-18:0, 2-16:1) + CDP-ethanolamine => H+ + CMP + phosphatidylethanolamine (1-18:0, 2-16:1) | endoplasmic reticulum membrane | 2.7.8.1, 2.7.8.2 | EPT1 | -
ethanolaminephosphotransferase (1-18:1, 2-16:1), ER membrane | diglyceride (1-18:1, 2-16:1) + CDP-ethanolamine => H+ + CMP + phosphatidylethanolamine (1-18:1, 2-16:1) | endoplasmic reticulum membrane | 2.7.8.1, 2.7.8.2 | EPT1 | -
ethanolaminephosphotransferase (1-16:0, 2-18:1), ER membrane | diglyceride (1-16:0, 2-18:1) + CDP-ethanolamine => H+ + CMP + phosphatidylethanolamine (1-16:0, 2-18:1) | endoplasmic reticulum membrane | 2.7.8.1, 2.7.8.2 | EPT1 | -
ethanolaminephosphotransferase (1-16:1, 2-18:1), ER membrane | diglyceride (1-16:1, 2-18:1) + CDP-ethanolamine => H+ + CMP + phosphatidylethanolamine (1-16:1, 2-18:1) | endoplasmic reticulum membrane | 2.7.8.1, 2.7.8.2 | EPT1 | -
ethanolaminephosphotransferase (1-18:0, 2-18:1), ER membrane | diglyceride (1-18:0, 2-18:1) + CDP-ethanolamine => H+ + CMP + phosphatidylethanolamine (1-18:0, 2-18:1) | endoplasmic reticulum membrane | 2.7.8.1, 2.7.8.2 | EPT1 | -
ethanolaminephosphotransferase (1-18:1, 2-18:1), ER membrane | diglyceride (1-18:1, 2-18:1) + CDP-ethanolamine => H+ + CMP + phosphatidylethanolamine (1-18:1, 2-18:1) | endoplasmic reticulum membrane | 2.7.8.1, 2.7.8.2 | EPT1 | -
cholinephosphotransferase (1-16:0, 2-16:1), ER membrane | diglyceride (1-16:0, 2-16:1) + CDP-choline => H+ + CMP + phosphatidylcholine (1-16:0, 2-16:1) | endoplasmic reticulum membrane | 2.7.8.1, 2.7.8.2 | EPT1 or CPT1 | -
cholinephosphotransferase (1-16:1, 2-16:1), ER membrane | diglyceride (1-16:1, 2-16:1) + CDP-choline => H+ + CMP + phosphatidylcholine (1-16:1, 2-16:1) | endoplasmic reticulum membrane | 2.7.8.1, 2.7.8.2 | EPT1 or CPT1 | -
cholinephosphotransferase (1-18:0, 2-16:1), ER membrane | diglyceride (1-18:0, 2-16:1) + CDP-choline => H+ + CMP + phosphatidylcholine (1-18:0, 2-16:1) | endoplasmic reticulum membrane | 2.7.8.1, 2.7.8.2 | EPT1 or CPT1 | -
cholinephosphotransferase (1-18:1, 2-16:1), ER membrane | diglyceride (1-18:1, 2-16:1) + CDP-choline => H+ + CMP + phosphatidylcholine (1-18:1, 2-16:1) | endoplasmic reticulum membrane | 2.7.8.1, 2.7.8.2 | EPT1 or CPT1 | -
cholinephosphotransferase (1-16:0, 2-18:1), ER membrane | diglyceride (1-16:0, 2-18:1) + CDP-choline => H+ + CMP + phosphatidylcholine (1-16:0, 2-18:1) | endoplasmic reticulum membrane | 2.7.8.1, 2.7.8.2 | EPT1 or CPT1 | -
cholinephosphotransferase (1-16:1, 2-18:1), ER membrane | diglyceride (1-16:1, 2-18:1) + CDP-choline => H+ + CMP + phosphatidylcholine (1-16:1, 2-18:1) | endoplasmic reticulum membrane | 2.7.8.1, 2.7.8.2 | EPT1 or CPT1 | -
cholinephosphotransferase (1-18:0, 2-18:1), ER membrane | diglyceride (1-18:0, 2-18:1) + CDP-choline => H+ + CMP + phosphatidylcholine (1-18:0, 2-18:1) | endoplasmic reticulum membrane | 2.7.8.1, 2.7.8.2 | EPT1 or CPT1 | -
cholinephosphotransferase (1-18:1, 2-18:1), ER membrane | diglyceride (1-18:1, 2-18:1) + CDP-choline => H+ + CMP + phosphatidylcholine (1-18:1, 2-18:1) | endoplasmic reticulum membrane | 2.7.8.1, 2.7.8.2 | EPT1 or CPT1 | -

Genes: PCT1, ECT1, EPT1, CPT1